Organism: Weizmannia acidilactici. Proteins placed by automatic annotation (unreviewed entries).

Sub-pathway: L-serine from 3-phospho-D-glycerate
Step 1 of 3: phosphoglycerate dehydrogenase (EC 1.1.1.95); 2-oxoglutarate reductase (EC 1.1.1.399). Genes: BpJC7_09680 (A0A5J4JGB0)
  (2R)-3-phosphoglycerate + NAD(+) = 3-phosphooxypyruvate + NADH + H(+) [RHEA:12641]
  (R)-2-hydroxyglutarate + NAD(+) = 2-oxoglutarate + NADH + H(+) [RHEA:49612]

Pathway: L-serine biosynthesis (amino-acid biosynthesis) in Weizmannia acidilactici.
